Pathway: Glycolysis / Gluconeogenesis - Sulfurimonas marina
KEGG pathway smax00010
Organism: Sulfurimonas marina (Prokaryotes > Bacteria > Campylobacterota > Sulfurimonas)
Projected from a reference pathway through KEGG orthologs, so not all of it need apply to this organism.
Class: Metabolism > Carbohydrate metabolism

Glycolysis is the process of converting glucose into pyruvate and generating small amounts of ATP (energy) and NADH (reducing power). It is a central pathway that produces important precursor metabolites: six-carbon compounds of glucose-6P and fructose-6P and three-carbon compounds of glycerone-P, glyceraldehyde-3P, glycerate-3P, phosphoenolpyruvate, and pyruvate. Acetyl-CoA, another important precursor metabolite, is produced by oxidative decarboxylation of pyruvate. When the enzyme genes of this pathway are examined in completely sequenced genomes, the reaction steps of three-carbon compounds from glycerone-P to pyruvate form a conserved core module, which is found in almost all organisms and which sometimes contains operon structures in bacterial genomes. Gluconeogenesis is a synthesis pathway of glucose from noncarbohydrate precursors. It is essentially a reversal of glycolysis with minor variations of alternative paths.

Gluconeogenesis, oxaloacetate => fructose-6P (module M00003, complete in this genome):
1) Oxaloacetate => Phosphoenolpyruvate. ATP + Oxaloacetate <=> ADP + Phosphoenolpyruvate + CO2 (R00341, EC 4.1.1.49). Catalysed by phosphoenolpyruvate carboxykinase (ATP): pckA (FJR03_08890).
2) Phosphoenolpyruvate <=> 2-Phospho-D-glycerate. 2-Phospho-D-glycerate <=> Phosphoenolpyruvate + H2O (R00658, EC 4.2.1.11). Catalysed by enolase 1/2/3: eno (FJR03_00540).
3) 2-Phospho-D-glycerate <=> 3-Phospho-D-glycerate (R01518, EC 5.4.2.12). Catalysed by 2,3-bisphosphoglycerate-independent phosphoglycerate mutase: FJR03_08645.
4) 3-Phospho-D-glycerate <=> 3-Phospho-D-glyceroyl phosphate. ATP + 3-Phospho-D-glycerate <=> ADP + 3-Phospho-D-glyceroyl phosphate (R01512, EC 2.7.2.3). Catalysed by phosphoglycerate kinase: FJR03_02080.
5) 3-Phospho-D-glyceroyl phosphate <=> D-Glyceraldehyde 3-phosphate. D-Glyceraldehyde 3-phosphate + Orthophosphate + NAD+ <=> 3-Phospho-D-glyceroyl phosphate + NADH + H+ (R01061, EC 1.2.1.12). Catalysed by glyceraldehyde 3-phosphate dehydrogenase (phosphorylating): gap (FJR03_02075).
6) D-Glyceraldehyde 3-phosphate <=> Glycerone phosphate (R01015, EC 5.3.1.1). Catalysed by triosephosphate isomerase (TIM): FJR03_02085.
7) Glycerone phosphate + D-Glyceraldehyde 3-phosphate <=> D-Fructose 1,6-bisphosphate. D-Fructose 1,6-bisphosphate <=> Glycerone phosphate + D-Glyceraldehyde 3-phosphate (R01068, EC 4.1.2.13). Catalysed by fructose-bisphosphate aldolase, class II: fbaA (FJR03_02280).
8) D-Fructose 1,6-bisphosphate => D-Fructose 6-phosphate. D-Fructose 1,6-bisphosphate + H2O <=> D-Fructose 6-phosphate + Orthophosphate (R00762, EC 3.1.3.11). Catalysed by fructose-1,6-bisphosphatase I: FJR03_05820.

Pyruvate oxidation, pyruvate => acetyl-CoA (module M00307, complete in this genome):
1) Pyruvate + Thiamin diphosphate => 2-(alpha-Hydroxyethyl)thiamine diphosphate. Pyruvate + Thiamin diphosphate <=> 2-(alpha-Hydroxyethyl)thiamine diphosphate + CO2 (R00014, EC 1.2.4.1). Catalysed by pyruvate dehydrogenase E1 component subunit alpha: pdhA (FJR03_06070); pyruvate dehydrogenase E1 component subunit beta: FJR03_06065.
2) 2-(alpha-Hydroxyethyl)thiamine diphosphate + Enzyme N6-(lipoyl)lysine <=> [Dihydrolipoyllysine-residue acetyltransferase] S-acetyldihydrolipoyllysine + Thiamin diphosphate (R03270, EC 1.2.4.1). Catalysed by pyruvate dehydrogenase E1 component subunit alpha: pdhA; pyruvate dehydrogenase E1 component subunit beta: FJR03_06065.
3) [Dihydrolipoyllysine-residue acetyltransferase] S-acetyldihydrolipoyllysine <=> Acetyl-CoA + Enzyme N6-(dihydrolipoyl)lysine. Reaction R02569. No gene is listed for this step.
Alternative to steps 1-3: Pyruvate => Acetyl-CoA. Pyruvate + CoA + NAD+ <=> Acetyl-CoA + CO2 + NADH + H+ (R00209, EC 1.2.1.104). Catalysed by pyruvate dehydrogenase E1 component subunit alpha: pdhA; pyruvate dehydrogenase E1 component subunit beta: FJR03_06065. Alternatively: 2 Reduced ferredoxin + Acetyl-CoA + CO2 + 2 H+ <=> 2 Oxidized ferredoxin + Pyruvate + CoA (R01196, EC 1.2.7.1, 1.2.7.11). Catalysed by pyruvate ferredoxin oxidoreductase alpha subunit: FJR03_10310; pyruvate ferredoxin oxidoreductase beta subunit: FJR03_10305; pyruvate ferredoxin oxidoreductase delta subunit: FJR03_10315; pyruvate ferredoxin oxidoreductase gamma subunit: FJR03_10320; 2-oxoglutarate/2-oxoacid ferredoxin oxidoreductase subunit alpha: FJR03_05925; 2-oxoglutarate/2-oxoacid ferredoxin oxidoreductase subunit beta: FJR03_05920; pyruvate-ferredoxin/flavodoxin oxidoreductase: nifJ (FJR03_05530). Alternatively: Pyruvate + CoA + Oxidized flavodoxin <=> Acetyl-CoA + CO2 + Reduced flavodoxin (R10866, EC 1.2.8.1). Catalysed by pyruvate-ferredoxin/flavodoxin oxidoreductase: nifJ; pyruvate synthase (flavodoxin) subunit A: FJR03_10310; pyruvate synthase (flavodoxin) subunit B: FJR03_10305; pyruvate synthase (flavodoxin) subunit C: FJR03_10320; pyruvate synthase (flavodoxin) subunit D: FJR03_10315.
4) Enzyme N6-(dihydrolipoyl)lysine <=> Enzyme N6-(lipoyl)lysine. Reaction R07618. No gene is listed for this step.

Glycolysis (Embden-Meyerhof pathway), glucose => pyruvate (module M00001, partly present):
1) alpha-D-Glucose => alpha-D-Glucose 6-phosphate. Reaction R01786 or R02189 or R09085. No gene is listed for this step.
2) alpha-D-Glucose 6-phosphate <=> D-Fructose 6-phosphate (R13199, EC 5.3.1.9). Catalysed by glucose-6-phosphate isomerase: FJR03_03625.
3) D-Fructose 6-phosphate => D-Fructose 1,6-bisphosphate. ATP + D-Fructose 6-phosphate <=> ADP + D-Fructose 1,6-bisphosphate (R00756, EC 2.7.1.11). Catalysed by 6-phosphofructokinase 1: FJR03_02700.
4) D-Fructose 1,6-bisphosphate <=> Glycerone phosphate + D-Glyceraldehyde 3-phosphate. Reaction R01068 (fbaA), as in step 7 of module M00003.
5) Glycerone phosphate <=> D-Glyceraldehyde 3-phosphate. Reaction R01015 (FJR03_02085), as in step 6 of module M00003.
6) D-Glyceraldehyde 3-phosphate <=> 3-Phospho-D-glyceroyl phosphate. Reaction R01061 (gap), as in step 5 of module M00003.
7) 3-Phospho-D-glyceroyl phosphate <=> 3-Phospho-D-glycerate. Reaction R01512 (FJR03_02080), as in step 4 of module M00003.
8) 3-Phospho-D-glycerate <=> 2-Phospho-D-glycerate. Reaction R01518 (FJR03_08645), as in step 3 of module M00003.
9) 2-Phospho-D-glycerate <=> Phosphoenolpyruvate. Reaction R00658 (eno), as in step 2 of module M00003.
10) Phosphoenolpyruvate => Pyruvate. Reaction R00200. No gene is listed for this step.

Further reactions:
alpha-D-Glucose 6-phosphate <=> beta-D-Glucose 6-phosphate (R02739, EC 5.3.1.9). Catalysed by glucose-6-phosphate isomerase: FJR03_03625.
alpha-D-Glucose 6-phosphate <=> beta-D-Fructose 6-phosphate (R02740, EC 5.3.1.9). Catalysed by glucose-6-phosphate isomerase: FJR03_03625.
Pyruvate <=> Phosphoenolpyruvate. ATP + Pyruvate + H2O <=> AMP + Phosphoenolpyruvate + Orthophosphate (R00199, EC 2.7.9.2). Catalysed by pyruvate, water dikinase: ppsA (FJR03_05430).
Acetate => Acetyl-CoA. ATP + Acetate + CoA <=> AMP + Diphosphate + Acetyl-CoA (R00235, EC 6.2.1.1). Catalysed by acetyl-CoA synthetase: acs (FJR03_03735), acsA (FJR03_06075).
Ethanol <=> Acetaldehyde. Ethanol + NADP+ <=> Acetaldehyde + NADPH + H+ (R00746, EC 1.1.1.2). Catalysed by alcohol dehydrogenase (NADP+): FJR03_06370.
D-Glucose 1-phosphate <=> alpha-D-Glucose 6-phosphate (R00959, EC 5.4.2.2). Catalysed by phosphomannomutase / phosphoglucomutase: FJR03_08170.

Compounds on the reference map, across all species:
Pyruvate; Acetyl-CoA; D-Glucose; Acetate; Oxaloacetate; Thiamin diphosphate; Phosphoenolpyruvate; Acetaldehyde; D-Fructose 6-phosphate; D-Glucose 1-phosphate; Glycerone phosphate; D-Glyceraldehyde 3-phosphate; (S)-Lactate; 3-Phospho-D-glycerate; beta-D-Glucose; 3-Phospho-D-glyceroyl phosphate; alpha-D-Glucose; D-Fructose 1,6-bisphosphate; Ethanol; 2-Phospho-D-glycerate; alpha-D-Glucose 6-phosphate; 2,3-Bisphospho-D-glycerate; beta-D-Glucose 6-phosphate; Salicin; 2-(alpha-Hydroxyethyl)thiamine diphosphate; Arbutin; Arbutin 6-phosphate; Salicin 6-phosphate; Enzyme N6-(lipoyl)lysine; Enzyme N6-(dihydrolipoyl)lysine; [Dihydrolipoyllysine-residue acetyltransferase] S-acetyldihydrolipoyllysine

Modules complete in this genome:
Gluconeogenesis, oxaloacetate => fructose-6P (M00003)
Pyruvate oxidation, pyruvate => acetyl-CoA (M00307)

Related pathways:
Citrate cycle (TCA cycle); Pentose phosphate pathway; Starch and sucrose metabolism; Pyruvate metabolism; Propanoate metabolism; Carbon fixation by Calvin cycle
